Pathway: Flagellar assembly - Klebsiella electrica
KEGG pathway ree02040
Organism: Klebsiella electrica (Prokaryotes > Bacteria > Enterobacteria > Klebsiella)
The steps and any description are KEGG's general ones. This genome's genes are matched to them by orthology.
Class: Cellular Processes > Cell motility

## Genes
  fliY_1 (electrica_01813): Sulfate starvation-induced protein 7 [K02424]
  rpoD (electrica_00609): Sigma-70 [K03086]
  flhC (electrica_05335): Flagellar transcriptional regulator FlhC [K02402]
  rpoN1 (electrica_00481): RNA polymerase sigma-54 factor 1 [K03092]
